Carbohydrate metabolism > sucrose metabolism > biosynthesis > cytosolic fructose-1,6-bisphosphatase
Digitaria exilis, MapMan bin assignment (PLAZA 5.0)

Identifier: 3.1.2.3
Parent bin: Carbohydrate metabolism > sucrose metabolism > biosynthesis

Genes assigned to this bin (2):
- Dexi5B01G0033640
- Dexi5A01G0033440
